Betaine biosynthesis via choline pathway in Cyclobacterium amurskyense

Class: Amine and polyamine biosynthesis. Proteins placed by automatic annotation (unreviewed entries).

Sub-pathway: betaine aldehyde from choline (cytochrome c reductase route)
Step 1 of 1: choline dehydrogenase (EC 1.1.99.1). Genes: CA2015_4660 (A0A0H4PHK4)
  choline + A = betaine aldehyde + AH2 [RHEA:17433]
